A KEGG organism pathway
Organism: Venturia canescens (Eukaryotes > Animals > Insects > Hymenoptera)
The steps and any description are KEGG's general ones. This genome's genes are matched to them by orthology.

## Interactions and regulation (reference wiring, genes placed by orthology)
  Key: -> activation, -| inhibition, => induced expression, =| repressed expression, --- binding, -+- dissociation, ..> indirect effect, -/- lost interaction, ... state change.
  122415801 [CSNK1E] ... 122415801 [CSNK1E]
  122415801 [CSNK1E] ... 122415801 [CSNK1E]
  122415801 [CSNK1E] -| the complex of cyc + Clk
  the complex of cyc + Clk => cwo; 122416643 [VRI]; 122416897 [HLF]
  122416897 [HLF] => Clk; cyc
  122416643 [VRI] =| Clk; cyc

## Genes
  122415801: casein kinase I-like isoform X1 [K08960; EC 2.7.11.1]
  122413899: protein LSM12 homolog A-like [K23643]
  122419303: ataxin-2 homolog isoform X1 [K23625]
  tyf (122406653): uncharacterized protein LOC122406653 [K23644]
  Clk (122411859): circadian locomoter output cycles protein kaput isoform X1 [K02223; EC 2.3.1.48]
  cyc (122416936): aryl hydrocarbon receptor nuclear translocator-like protein 1 isoform X1 [K02296]
  cwo (122413195): transcription factor cwo-like isoform X1 [K27237]
  122416643: probable serine/threonine-protein kinase yakA [K12114]
  122416897: histone-lysine N-methyltransferase 2D-like isoform X1 [K09057]
  122416546: glycogen synthase kinase-3 beta isoform X1 [K03083; EC 2.7.11.26]

This pathway is Circadian rhythm - fly - Venturia canescens.
KEGG pathway vcan04711
Class: Organismal Systems > Environmental adaptation
